DTTP biosynthesis in Ooceraea biroi

Class: Pyrimidine metabolism. Proteins placed by automatic annotation (unreviewed entries).

Member: thymidylate synthase (EC 2.1.1.45). Genes: X777_09469 (A0A026W6V9)
  dUMP + (6R)-5,10-methylene-5,6,7,8-tetrahydrofolate = 7,8-dihydrofolate + dTMP [RHEA:12104]
